Organism: Mycetocola miduiensis. Proteins placed by automatic annotation (unreviewed entries).

Sub-pathway: NH(3) and pyruvate from L-alanine
Step 1 of 1: alanine dehydrogenase (EC 1.4.1.1). Genes: SAMN05216219_2032 (A0A1I5BQ41)
  L-alanine + NAD(+) + H2O = pyruvate + NH4(+) + NADH + H(+) [RHEA:18405]

Pathway: L-alanine degradation via dehydrogenase pathway (amino-acid degradation) in Mycetocola miduiensis.
